# Glycosylphosphatidylinositol (GPI)-anchor biosynthesis - Macrobrachium rosenbergii (giant freshwater prawn)
KEGG pathway mrj00563
Organism: Macrobrachium rosenbergii (giant freshwater prawn) (Eukaryotes > Animals > other Arthropods > Crustaceans)
Genes are placed on KEGG's reference pathway by orthology. The organism may not use every step.
Only part of this genome's gene assignments is listed here.
Class: Metabolism > Glycan biosynthesis and metabolism

[GPI-anchor remodeling (module M00983, complete in this genome)]
1. C22970 => C22971. C22970 + H2O <=> C22971 + Hexadecanoic acid (R13398, EC 3.-.-.-). Catalysed by GPI inositol-deacylase: PGAP1 (136834274).
2. C22971 => C22963. C22971 + H2O <=> C22963 + Ethanolamine phosphate (R13399, EC 3.1.-.-). Catalysed by ethanolamine phosphate phosphodiesterase: PGAP5 (136847239).
3. C22963 => C22964. C22963 + H2O <=> C22964 + Unsaturated fatty acid (R13394, EC 3.1.1.-). Catalysed by post-GPI attachment to proteins factor 3: PGAP3 (136845246).
4. C22964 => C22965. C22964 + Stearoyl-CoA <=> C22965 + CoA (R13396, EC 2.3.1.-). Catalysed by post-GPI attachment to proteins factor 2: PGAP2 (136839100), 136839459.

[GPI-anchor biosynthesis, core oligosaccharide (module M00065, partly present)]
1. 1-Phosphatidyl-D-myo-inositol => (GlcNAc)1 (Ino-P)1. UDP-N-acetyl-D-glucosamine + 1-Phosphatidyl-D-myo-inositol <=> UDP + G00143 (R05916, EC 2.4.1.198). Catalysed by phosphatidylinositol N-acetylglucosaminyltransferase subunit A: PIG-A (136851586); phosphatidylinositol N-acetylglucosaminyltransferase subunit H: 136855826; phosphatidylinositol N-acetylglucosaminyltransferase subunit C: PIG-C (136835016); phosphatidylinositol N-acetylglucosaminyltransferase subunit Q: PIG-Q (136834284); phosphatidylinositol N-acetylglucosaminyltransferase subunit P: PIG-P (136852690).
2. (GlcNAc)1 (Ino-P)1 => (GlcN)1 (Ino-P)1. G00143 + H2O <=> G00144 + Acetate (R05917, EC 3.5.1.89). Catalysed by N-acetylglucosaminylphosphatidylinositol deacetylase: PIG-L (136829782).
3. (GlcN)1 (Ino-P)1 => (GlcN)1 (Ino(acyl)-P)1. Reaction R05918.
4. (GlcN)1 (Ino(acyl)-P)1 => (GlcN)1 (Ino(acyl)-P)1 (Man)1. Dolichyl phosphate D-mannose + G00145 <=> Dolichyl phosphate + G00146 (R05919, EC 2.4.1.-). Catalysed by GPI mannosyltransferase 1 subunit M: PIG-M (136840934); GPI mannosyltransferase 1 subunit X: 136853630.
5. (GlcN)1 (Ino(acyl)-P)1 (Man)1 <=> (GlcN)1 (Ino(acyl)-P)1 (Man)2. G00146 + Dolichyl phosphate D-mannose <=> G13128 + Dolichyl phosphate (R12350, EC 2.4.1.-). Catalysed by GPI mannosyltransferase 2: PIG-V (136838793).
6. (GlcN)1 (Ino(acyl)-P)1 (Man)2 <=> (GlcN)1 (Ino(acyl)-P)1 (Man)2 (EtN)1 (P)1. G13128 + Phosphatidylethanolamine <=> G00148 + 1,2-Diacyl-sn-glycerol (R12351, EC 2.7.-.-). Catalysed by GPI ethanolamine phosphate transferase 1: 136846644.
7. (GlcN)1 (Ino(acyl)-P)1 (Man)2 (EtN)1 (P)1 => (GlcN)1 (Ino(acyl)-P)1 (Man)3 (EtN)1 (P)1. Dolichyl phosphate D-mannose + G00148 <=> Dolichyl phosphate + G00149 (R05922, EC 2.4.1.-). Catalysed by GPI mannosyltransferase 3: PIG-B (136851298).
8. (GlcN)1 (Ino(acyl)-P)1 (Man)3 (EtN)1 (P)1 => (GlcN)1 (Ino(acyl)-P)1 (Man)3 (EtN)2 (P)2. Phosphatidylethanolamine + G00149 <=> 1,2-Diacyl-sn-glycerol + G13044 (R08107, EC 2.7.-.-). Catalysed by GPI ethanolamine phosphate transferase 2/3 subunit F: PIG-F (136827031); GPI ethanolamine phosphate transferase 3 subunit O: PIG-O (136849230).
9. (GlcN)1 (Ino(acyl)-P)1 (Man)3 (EtN)2 (P)2 => (GlcN)1 (Ino(acyl)-P)1 (Man)3 (EtN)3 (P)3. Phosphatidylethanolamine + G13044 <=> 1,2-Diacyl-sn-glycerol + G13152 (R12702, EC 2.7.-.-). Catalysed by GPI ethanolamine phosphate transferase 2/3 subunit F: PIG-F; ethanolamine phosphate transferase 2 subunit G: 136828628.

[Further reactions]
- Dolichyl phosphate D-mannose + (GlcN)1 (Ino(acyl)-P)1 (Man)3 (EtN)1 (P)1 => (GlcN)1 (Ino(acyl)-P)1 (Man)4 (EtN)1 (P)1. Dolichyl phosphate D-mannose + G00149 <=> Dolichyl phosphate + G00140 (R07129, EC 2.4.1.-). Catalysed by GPI mannosyltransferase 4: PIG-Z (136831212).
- (GlcN)1 (Ino(acyl)-P)1 (Man)4 (EtN)1 (P)1 + Phosphatidylethanolamine => (GlcN)1 (Ino(acyl)-P)1 (Man)4 (EtN)2 (P)2. Phosphatidylethanolamine + G00140 <=> 1,2-Diacyl-sn-glycerol + G00141 (R05923, EC 2.7.-.-). Catalysed by GPI ethanolamine phosphate transferase 2/3 subunit F: PIG-F; GPI ethanolamine phosphate transferase 3 subunit O: PIG-O.
- (GlcN)1 (Ino(acyl)-P)1 (Man)4 (EtN)2 (P)2 + Phosphatidylethanolamine => (GlcN)1 (Ino(acyl)-P)1 (Man)4 (EtN)3 (P)3. Phosphatidylethanolamine + G00141 <=> 1,2-Diacyl-sn-glycerol + G00151 (R05924, EC 2.7.-.-). Catalysed by GPI ethanolamine phosphate transferase 2/3 subunit F: PIG-F; ethanolamine phosphate transferase 2 subunit G: 136828628.
- C22972 => Hexadecanoic acid + C22966. C22972 + H2O <=> C22966 + Hexadecanoic acid (R12687, EC 3.-.-.-). Catalysed by GPI inositol-deacylase: PGAP1.
- C22966 => C22967. C22966 + H2O <=> C22967 + Unsaturated fatty acid (R13395, EC 3.1.1.-). Catalysed by post-GPI attachment to proteins factor 3: PGAP3.
- (GalNAc)1 (GlcN)1 (Man)3 (EtN)2 (P)2 (protein)1 (Ino-P)1 => (Gal)1 (GalNAc)1 (GlcN)1 (Man)3 (EtN)2 (P)2 (protein)1 (Ino-P)1. UDP-D-galactose + G13350 <=> UDP + G13351 (R13391, EC 2.4.1.62). Catalysed by ganglioside galactosyltransferase: 136851554.

[Other genes on the map]
- GAA1 (136840270): GPI-anchor transamidase subunit GAA1 [K05289]
- PIG-K (136853555): GPI-anchor transamidase subunit K [K05290]
- PIG-S (136835228): GPI-anchor transamidase subunit S [K05291]
- PIG-T (136838493): GPI-anchor transamidase subunit T [K05292]
- PIG-U (136846623): GPI-anchor transamidase subunit U [K05293]

[Modules complete in this genome]
- GPI-anchor remodeling (M00983)
